Pathway: Methane metabolism - Pseudomonas mucidolens
KEGG pathway pmud00680
Organism: Pseudomonas mucidolens (Prokaryotes > Bacteria > other Gammaproteobacteria > Pseudomonas)
The steps and any description are KEGG's general ones. This genome's genes are matched to them by orthology.
Class: Metabolism > Energy metabolism

Methane is metabolized principally by methanotrophs and methanogens in the global carbon cycle. Methanotrophs consume methane as the only source of carbon, while methanogens produce methane as a metabolic byproduct. Methylotrophs, which are microorganisms that can obtain energy for growth by oxidizing one-carbon compounds, such as methanol and methane, are situated between methanotrophs and methanogens. Methanogens can obtain energy for growth by converting a limited number of substrates to methane under anaerobic conditions. Three types of methanogenic pathways are known: CO2 to methane, methanol to methane, and acetate to methane. Methanogens use 2-mercaptoethanesulfonate (CoM; coenzyme M) as the terminal methyl carrier in methanogenesis and have four enzymes for CoM biosynthesis. Coenzyme B-Coenzyme M heterodisulfide reductase (Hdr), requiring for the final reaction steps of methanogenic pathway, is divided into two types: cytoplasmic HdrABC in most methanogens and membrane-bound HdrED in Methanosarcina species. In methanotrophs and methyltrophs methane is oxidized to form formaldehyde, which is at the diverging point for further oxidation to CO2 for energy source and assimilation for biosynthesis. There are three pathways that convert formaldehyde to C2 or C3 compounds: serine pathway, ribulose monophosphate pathway, and xylulose monophosphate pathway. The first two pathways are found in prokaryotes and the third is found in yeast. As a special case of methylotrophs, various amines can be used as carbon sources in trimethylamine metabolism.

Serine biosynthesis, glycerate-3P => serine (module M00020, complete in this genome):
Step 1: 3-Phospho-D-glycerate => 3-Phosphonooxypyruvate. 3-Phospho-D-glycerate + NAD+ <=> 3-Phosphonooxypyruvate + NADH + H+ (R01513, EC 1.1.1.95). Catalysed by D-3-phosphoglycerate dehydrogenase / 2-oxoglutarate reductase: serA (NCTC8068_05122).
Step 2: 3-Phosphonooxypyruvate => O-Phospho-L-serine. O-Phospho-L-serine + 2-Oxoglutarate <=> 3-Phosphonooxypyruvate + L-Glutamate (R04173, EC 2.6.1.52). Catalysed by phosphoserine aminotransferase: serC (NCTC8068_01762).
Step 3: O-Phospho-L-serine => L-Serine. O-Phospho-L-serine + H2O <=> L-Serine + Orthophosphate (R00582, EC 3.1.3.3). Catalysed by phosphoserine phosphatase: serB_1 (NCTC8068_00505); phosphoserine / homoserine phosphotransferase: NCTC8068_01556.

Formaldehyde assimilation, serine pathway (module M00346, partly present):
Step 1: Glycine => L-Serine. 5,10-Methylenetetrahydrofolate + Glycine + H2O <=> Tetrahydrofolate + L-Serine (R00945, EC 2.1.2.1). Catalysed by glycine hydroxymethyltransferase: glyA (NCTC8068_04556), glyA2 (NCTC8068_04947).
Step 2: L-Serine => Hydroxypyruvate. Reaction R00588. No gene is listed for this step.
Step 3: Hydroxypyruvate => D-Glycerate. D-Glycerate + NAD+ <=> Hydroxypyruvate + NADH + H+ (R01388, EC 1.1.1.29). Catalysed by glycerate dehydrogenase: hprA (NCTC8068_04389).
Step 4: D-Glycerate => 2-Phospho-D-glycerate. D-Glycerate + ATP <=> 2-Phospho-D-glycerate + ADP (R08572, EC 2.7.1.165). Catalysed by glycerate 2-kinase: ttuD (NCTC8068_03743).
Step 5: 2-Phospho-D-glycerate <=> Phosphoenolpyruvate. 2-Phospho-D-glycerate <=> Phosphoenolpyruvate + H2O (R00658, EC 4.2.1.11). Catalysed by enolase 1/2/3: eno (NCTC8068_01203).
Step 6: Phosphoenolpyruvate => Oxaloacetate. Orthophosphate + Oxaloacetate <=> H2O + Phosphoenolpyruvate + CO2 (R00345, EC 4.1.1.31). Catalysed by phosphoenolpyruvate carboxylase: ppc (NCTC8068_01152).
Step 7: Oxaloacetate => (S)-Malate. Reaction R00342. No gene is listed for this step.
Step 8: (S)-Malate => L-Malyl-CoA. Reaction R01256. No gene is listed for this step.
Step 9: L-Malyl-CoA => Glyoxylate. Reaction R00473. No gene is listed for this step.
Step 10: Glyoxylate => Glycine. Reaction R00588. No gene is listed for this step.

Formaldehyde assimilation, xylulose monophosphate pathway (module M00344, partly present):
Step 1: Formaldehyde => Glycerone. Reaction R01440. No gene is listed for this step.
Step 2: Glycerone => Glycerone phosphate. Reaction R01011. No gene is listed for this step.
Step 3: Glycerone phosphate <=> D-Fructose 1,6-bisphosphate. D-Fructose 1,6-bisphosphate <=> Glycerone phosphate + D-Glyceraldehyde 3-phosphate (R01068, EC 4.1.2.13). Catalysed by fructose-bisphosphate aldolase, class II: fda (NCTC8068_04996).
Step 4: D-Fructose 1,6-bisphosphate => D-Fructose 6-phosphate. D-Fructose 1,6-bisphosphate + H2O <=> D-Fructose 6-phosphate + Orthophosphate (R00762, EC 3.1.3.11). Catalysed by fructose-1,6-bisphosphatase I: fbp_1 (NCTC8068_00362).

Further reactions:
  Acetyl phosphate <=> Acetyl-CoA. Acetyl-CoA + Orthophosphate <=> CoA + Acetyl phosphate (R00230, EC 2.3.1.8). Catalysed by phosphate acetyltransferase: pta (NCTC8068_00943).
  Acetate <=> Acetyl-CoA. ATP + Acetate + CoA <=> AMP + Diphosphate + Acetyl-CoA (R00235, EC 6.2.1.1). Catalysed by acetyl-CoA synthetase: acs (NCTC8068_02304), acsA_1 (NCTC8068_03965), acsA_2 (NCTC8068_00782).
  L-Serine => 5,10-Methylenetetrahydromethanopterin. L-Serine + 5,6,7,8-Tetrahydromethanopterin <=> 5,10-Methylenetetrahydromethanopterin + Glycine + H2O (R09099, EC 2.1.2.1). Catalysed by glycine hydroxymethyltransferase: glyA, glyA2.
  2-Phospho-D-glycerate <=> 3-Phospho-D-glycerate (R01518, EC 5.4.2.12). Catalysed by 2,3-bisphosphoglycerate-independent phosphoglycerate mutase: gpmI (NCTC8068_00343).
  Pyruvate => Phosphoenolpyruvate. ATP + Pyruvate + H2O <=> AMP + Phosphoenolpyruvate + Orthophosphate (R00199, EC 2.7.9.2). Catalysed by pyruvate, water dikinase: ppsA (NCTC8068_01576).
  Formaldehyde => Formate. Formaldehyde + NAD+ + H2O <=> Formate + NADH + H+ (R00604, EC 1.2.1.46). Catalysed by glutathione-independent formaldehyde dehydrogenase: fdhA (NCTC8068_04941).
  S-(Hydroxymethyl)glutathione => S-Formylglutathione. S-(Hydroxymethyl)glutathione + NAD+ <=> S-Formylglutathione + NADH + H+ (R06983, EC 1.1.1.284). Catalysed by S-(hydroxymethyl)glutathione dehydrogenase / alcohol dehydrogenase: frmA (NCTC8068_01207).
  S-Formylglutathione => Formate. S-Formylglutathione + H2O <=> Formate + Glutathione (R00527, EC 3.1.2.12). Catalysed by S-formylglutathione hydrolase: yeiG (NCTC8068_01208).
  5,6,7,8-Tetrahydromethanopterin + Formaldehyde => 5,10-Methylenetetrahydromethanopterin. 5,6,7,8-Tetrahydromethanopterin + Formaldehyde <=> 5,10-Methylenetetrahydromethanopterin + H2O (R08058, EC 4.2.1.147). Catalysed by 5,6,7,8-tetrahydromethanopterin hydro-lyase: fae (NCTC8068_02513).

Modules complete in this genome:
  Serine biosynthesis, glycerate-3P => serine (M00020)
